glyoxylate cycle

Organism: Zea mays M37W
Source: MaizeGDB_E2P2_M37W E2P2 pathway table (computationally predicted pathway/genome database)

Identifier: GLYOXYLATE-BYPASS
Synonyms: glyoxylate bypass; glyoxylate shunt
Pathway class: Generation of Precursor Metabolites and Energy
Part of: superpathway of glyoxylate cycle and fatty acid degradation
Linked pathways: acetyl-CoA -> pyruvate decarboxylation to acetyl CoA; succinate -> Biosynthesis
Evidence in the reference record: experimental

Summary (from the reference record of this pathway):
General Information: The glyoxylate cycle is involved primarily in the conversion of lipids into carbohydrates, which occurs in germinating oil seeds (for an overview, see superpathway of glyoxylate cycle and fatty acid degradation). This pathway is essentially a modified version of the TCA cycle (see TCA cycle II (plants and fungi)) that bypasses those steps in the cycle that lead to a loss of CO2. This pathway uses a two-step bypass (compared to the TCA cycle), which converts D-isocitrate to form succinate and (S)-malate via the formation of glyoxylate. The two enzymes responsible for this bypass are isocitrate lyase (EC 4.1.3.1) and malate synthase (EC 2.3.3.9).

Reactions in order:
1. acetyl-CoA + H2O + oxaloacetate => citrate + coenzyme A + H+ (EC 2.3.3.3, 2.3.3.16, 2.3.3.1; CITSYN-RXN)
   enzyme: citrate (Re)-synthase, encoded by Zm00032ab088100, Zm00032ab213480, Zm00032ab213490, Zm00032ab244540, Zm00032ab247470
   follows step 6
2. citrate <=> cis-aconitate + H2O (EC 4.2.1.3; ACONITATEDEHYDR-RXN)
   no enzyme is linked to this step in the database
3. cis-aconitate + H2O <=> D-threo-isocitrate (EC 4.2.1.3; ACONITATEHYDR-RXN)
   no enzyme is linked to this step in the database
4. D-threo-isocitrate => glyoxylate + succinate (EC 4.1.3.1; ISOCIT-CLEAV-RXN)
   enzyme: isocitrate lyase, encoded by Zm00032ab338170
5. acetyl-CoA + H2O + glyoxylate => H+ + (S)-malate + coenzyme A (EC 2.3.3.9; MALSYN-RXN)
   enzyme: malate synthase, encoded by Zm00032ab082020
6. (S)-malate + NAD+ <=> oxaloacetate + NADH + H+ (EC 1.1.1.37; MALATE-DEH-RXN)
   enzyme: (S)-malate dehydrogenase (NAD(+), oxaloacetate-forming), encoded by Zm00032ab042980, Zm00032ab047720, Zm00032ab061400, Zm00032ab077240, Zm00032ab138330, Zm00032ab162840, Zm00032ab185220, Zm00032ab229190, Zm00032ab256050, Zm00032ab301330, Zm00032ab309370, Zm00032ab343300, Zm00032ab359800, Zm00032ab440700

Genes (21): Zm00032ab088100, Zm00032ab213480, Zm00032ab213490, Zm00032ab244540, Zm00032ab247470, Zm00032ab338170, Zm00032ab082020, Zm00032ab042980, Zm00032ab047720, Zm00032ab061400, Zm00032ab077240, Zm00032ab138330, Zm00032ab162840, Zm00032ab185220, Zm00032ab229190, Zm00032ab256050, Zm00032ab301330, Zm00032ab309370, Zm00032ab343300, Zm00032ab359800, Zm00032ab440700
